Thiamine diphosphate biosynthesis in Bordetella genomosp. 10

Class: Cofactor biosynthesis. Proteins placed by automatic annotation (unreviewed entries).

Sub-pathway: thiamine phosphate from 4-amino-2-methyl-5-diphosphomethylpyrimidine and 4-methyl-5-(2-phosphoethyl)-thiazole
Step 1 of 1: thiamine phosphate synthase (EC 2.5.1.3). Genes: thiE (CAL29_27640, A0A261S2T2)
  2-(2-carboxy-4-methylthiazol-5-yl)ethyl phosphate + 4-amino-2-methyl-5-(diphosphooxymethyl)pyrimidine + 2 H(+) = thiamine phosphate + CO2 + diphosphate [RHEA:47848]
  2-[(2R,5Z)-2-carboxy-4-methylthiazol-5(2H)-ylidene]ethyl phosphate + 4-amino-2-methyl-5-(diphosphooxymethyl)pyrimidine + 2 H(+) = thiamine phosphate + CO2 + diphosphate [RHEA:47844]
  4-methyl-5-(2-phosphooxyethyl)-thiazole + 4-amino-2-methyl-5-(diphosphooxymethyl)pyrimidine + H(+) = thiamine phosphate + diphosphate [RHEA:22328]

Sub-pathway: thiamine diphosphate from thiamine phosphate
Step 1 of 1: thiamine-phosphate kinase (EC 2.7.4.16). Genes: thiL (CAL29_02735, A0A261SIY0)
  thiamine phosphate + ATP = thiamine diphosphate + ADP [RHEA:15913]

Not placed at a step:
Member: phosphomethylpyrimidine synthase (EC 4.1.99.17). Genes: thiC (CAL29_28270, A0A261S446)
  5-amino-1-(5-phospho-beta-D-ribosyl)imidazole + S-adenosyl-L-methionine = 4-amino-2-methyl-5-(phosphooxymethyl)pyrimidine + CO + 5'-deoxyadenosine + formate + L-methionine + 3 H(+) [RHEA:24840]
Member: thiazole synthase (EC 2.8.1.10). Genes: thiG (CAL29_28300, A0A261S5R3)
  [ThiS sulfur-carrier protein]-C-terminal-Gly-aminoethanethioate + 2-iminoacetate + 1-deoxy-D-xylulose 5-phosphate = [ThiS sulfur-carrier protein]-C-terminal Gly-Gly + 2-[(2R,5Z)-2-carboxy-4-methylthiazol-5(2H)-ylidene]ethyl phosphate + 2 H2O + H(+) [RHEA:26297]
Other members. Genes: CAL29_28305 (A0A261S342), CAL29_27635 (A0A261S3B0)
